Urea degradation in Marinobacter zhejiangensis

Class: Nitrogen metabolism. Proteins placed by automatic annotation (unreviewed entries).

Sub-pathway: CO(2) and NH(3) from urea (urease route)
Step 1 of 1: urease (EC 3.5.1.5). Genes: ureB (SAMN04487963_3294, A0A1I4SS21), ureC (SAMN04487963_3293, A0A1I4SS86), ureA (SAMN04487963_3295, A0A1I4SSD4)
  urea + 2 H2O + H(+) = hydrogencarbonate + 2 NH4(+) [RHEA:20557]
